# C5-Branched dibasic acid metabolism - Chloroflexus aggregans
KEGG pathway cag00660
Organism: Chloroflexus aggregans (Prokaryotes > Bacteria > Chloroflexota > Chloroflexus)
Genes are placed on KEGG's reference pathway by orthology. The organism may not use every step.
Class: Metabolism > Carbohydrate metabolism

[Isoleucine biosynthesis, pyruvate => 2-oxobutanoate (module M00535, partly present)]
1. Pyruvate => (R)-2-Methylmalate. Reaction R07399. No gene is listed for this step.
2. (R)-2-Methylmalate <=> 2-Methylmaleate. (R)-2-Methylmalate <=> 2-Methylmaleate + H2O (R03896, EC 4.2.1.35). Catalysed by 3-isopropylmalate/(R)-2-methylmalate dehydratase large subunit: Cagg_1245; 3-isopropylmalate/(R)-2-methylmalate dehydratase small subunit: Cagg_1246.
3. 2-Methylmaleate <=> D-erythro-3-Methylmalate. 2-Methylmaleate + H2O <=> D-erythro-3-Methylmalate (R03898, EC 4.2.1.35). Catalysed by 3-isopropylmalate/(R)-2-methylmalate dehydratase large subunit: Cagg_1245; 3-isopropylmalate/(R)-2-methylmalate dehydratase small subunit: Cagg_1246.
4. D-erythro-3-Methylmalate <=> 2-Oxobutanoate. 2-Oxobutanoate + CO2 + NADH + H+ <=> D-erythro-3-Methylmalate + NAD+ (R00994, EC 1.1.1.85). Catalysed by 3-isopropylmalate dehydrogenase: Cagg_0588.

[Further reactions]
Pyruvate => (S)-2-Acetolactate. (S)-2-Acetolactate + CO2 <=> 2 Pyruvate (R00226, EC 2.2.1.6). Catalysed by acetolactate synthase I/II/III large subunit: Cagg_1240; acetolactate synthase I/III small subunit: Cagg_1241.
Propanoyl-CoA + Glyoxylate <=> L-erythro-3-Methylmalyl-CoA (R00934, EC 4.1.3.24). Catalysed by malyl-CoA/(S)-citramalyl-CoA lyase: Cagg_1328.
L-erythro-3-Methylmalyl-CoA <=> 2-Methylfumaryl-CoA. L-erythro-3-Methylmalyl-CoA <=> 2-Methylfumaryl-CoA + H2O (R05076, EC 4.2.1.148). Catalysed by 2-methylfumaryl-CoA hydratase: Cagg_1326.
Itaconate <=> Itaconyl-CoA. ATP + Itaconate + CoA <=> ADP + Orthophosphate + Itaconyl-CoA (R02404, EC 6.2.1.5). Catalysed by succinyl-CoA synthetase alpha subunit: Cagg_2819; succinyl-CoA synthetase beta subunit: Cagg_2086.
(3S)-Citramalyl-CoA <=> Pyruvate. (3S)-Citramalyl-CoA <=> Acetyl-CoA + Pyruvate (R00237, EC 4.1.3.25). Catalysed by malyl-CoA/(S)-citramalyl-CoA lyase: Cagg_1328.
(S)-2-Methylmalate <=> (3S)-Citramalyl-CoA. Succinyl-CoA + (S)-2-Methylmalate <=> Succinate + (3S)-Citramalyl-CoA (R03154, EC 2.8.3.22). Catalysed by succinyl-CoA:(S)-malate CoA-transferase subunit A: Cagg_1331; succinyl-CoA:(S)-malate CoA-transferase subunit B: Cagg_1330.
